Organism: Colletotrichum sidae. Proteins placed by automatic annotation (unreviewed entries).

Member: glycine hydroxymethyltransferase (EC 2.1.2.1). Genes: C8034_v011116 (A0A4R8T2N9), for (C8034_v007259, A0A4V3I1U4)
  (6R)-5,10-methylene-5,6,7,8-tetrahydrofolate + glycine + H2O = (6S)-5,6,7,8-tetrahydrofolate + L-serine [RHEA:15481]
Member: formate--tetrahydrofolate ligase (EC 6.3.4.3). Genes: C8034_v006892 (A0A4R8TAN4)
  (6S)-5,6,7,8-tetrahydrofolate + formate + ATP = (6R)-10-formyltetrahydrofolate + ADP + phosphate [RHEA:20221]
Other members. Genes: met11 (C8034_v004940, A0A4R8TTC3), met9 (C8034_v001202, A0A4R8TUT4)

Pathway: tetrahydrofolate interconversion (one-carbon metabolism) in Colletotrichum sidae.
